Secondary metabolism > phenolics > flavonoid biosynthesis > flavones
Actinidia chinensis, MapMan bin assignment (PLAZA 5.0)

Identifier: 9.2.2.4
Parent bin: Secondary metabolism > phenolics > flavonoid biosynthesis
Child terms with annotated genes: Secondary metabolism > phenolics > flavonoid biosynthesis > flavones > type-I flavone synthase (2)

Secondary metabolism > phenolics > flavonoid biosynthesis > flavones > type-I flavone synthase (2):
- Actinidia18682
- Actinidia28285
